D-Amino acid metabolism - Methylorubrum populi
KEGG pathway mpo00470
Organism: Methylorubrum populi (Prokaryotes > Bacteria > Alphaproteobacteria > Methylorubrum)
The steps and any description are KEGG's general ones. This genome's genes are matched to them by orthology.
Class: Metabolism > Metabolism of other amino acids

Reactions:
  D-Ornithine <=> 5-Amino-2-oxopentanoic acid. D-Ornithine + 2-Oxo acid <=> 5-Amino-2-oxopentanoic acid + D-Amino acid (R02459, EC 2.6.1.21). Catalysed by D-alanine transaminase: Mpop_0938.
  D-Arginine <=> 5-Guanidino-2-oxopentanoate. D-Arginine + 2-Oxo acid <=> 5-Guanidino-2-oxopentanoate + D-Amino acid (R02924, EC 2.6.1.21). Catalysed by D-alanine transaminase: Mpop_0938.
  L-Alanine <=> D-Alanine (R00401, EC 5.1.1.1). Catalysed by alanine racemase: Mpop_4410.
  D-Alanine <=> Pyruvate. D-Alanine + 2-Oxoglutarate <=> Pyruvate + D-Glutamate (R01148, EC 2.6.1.21). Catalysed by D-alanine transaminase: Mpop_0938.
  D-Alanine => D-Alanyl-D-alanine. ATP + 2 D-Alanine <=> ADP + Orthophosphate + D-Alanyl-D-alanine (R01150, EC 6.3.2.4). Catalysed by D-alanine-D-alanine ligase: Mpop_3130.
  D-Alanine <=> Pyruvate. D-Amino acid + Pyruvate <=> 2-Oxo acid + D-Alanine (R01344, EC 2.6.1.21). Catalysed by D-alanine transaminase: Mpop_0938.
  D-Glutamine => D-Glutamate. D-Glutamine + H2O <=> D-Glutamate + Ammonia (R01579, EC 3.5.1.2). Catalysed by glutaminase: Mpop_2331; phosphoribosylformylglycinamidine synthase subunit PurQ / glutaminase: Mpop_0574.
  D-Glutamate => UDP-N-acetylmuramoyl-L-alanyl-D-glutamate. ATP + UDP-N-acetylmuramoyl-L-alanine + D-Glutamate <=> ADP + Orthophosphate + UDP-N-acetylmuramoyl-L-alanyl-D-glutamate (R02783, EC 6.3.2.9). Catalysed by UDP-N-acetylmuramoylalanine--D-glutamate ligase: Mpop_5174.
  D-Glutamate => N-Acetyl-D-glutamate. D-Glutamate + Acetyl-CoA <=> N-Acetyl-D-glutamate + CoA (R13096, EC 2.3.1.-). Catalysed by D-glutamate N-acetyltransferase: Mpop_2798.
  N-Acetyl-D-glutamate <=> N-Acetyl-L-glutamate (R13097, EC 5.1.1.25). Catalysed by L-Ala-D/L-Glu epimerase / N-acetyl-D-glutamate racemase: Mpop_2799.
  L-Glutamate <=> D-Glutamate (R00260, EC 5.1.1.3). Catalysed by glutamate racemase: Mpop_3412.
  D-Phenylalanine <=> Phenylpyruvate. D-Phenylalanine + 2-Oxoglutarate <=> Phenylpyruvate + D-Glutamate (R01582, EC 2.6.1.21). Catalysed by D-alanine transaminase: Mpop_0938.
  LL-2,6-Diaminoheptanedioate <=> meso-2,6-Diaminoheptanedioate (R02735, EC 5.1.1.7). Catalysed by diaminopimelate epimerase: Mpop_2842.
  meso-2,6-Diaminoheptanedioate => L-Lysine. meso-2,6-Diaminoheptanedioate <=> L-Lysine + CO2 (R00451, EC 4.1.1.20). Catalysed by diaminopimelate decarboxylase: Mpop_1721, Mpop_3620.
  D-Lysine => 6-Amino-2-oxohexanoate. D-Lysine + 2-Oxo acid <=> 6-Amino-2-oxohexanoate + D-Amino acid (R02851, EC 2.6.1.21). Catalysed by D-alanine transaminase: Mpop_0938.
